# Pyrimidine metabolism - Bifidobacterium subtile
KEGG pathway bsue00240
Organism: Bifidobacterium subtile (Prokaryotes > Bacteria > Actinomycetota > Bifidobacterium)
Projected from a reference pathway through KEGG orthologs, so not all of it need apply to this organism.
Class: Metabolism > Nucleotide metabolism

De novo pyrimidine biosynthesis, glutamine (+ PRPP) => UMP (module M00051, complete in this genome)
Step 1: L-Glutamine => Carbamoyl phosphate. 2 ATP + L-Glutamine + HCO3- + H2O <=> 2 ADP + Orthophosphate + L-Glutamate + Carbamoyl phosphate (R00575, EC 6.3.5.5). Catalysed by carbamoyl-phosphate synthase large subunit: carB (BS3272_04000); carbamoyl-phosphate synthase small subunit: carA (BS3272_03995).
Step 2: Carbamoyl phosphate => N-Carbamoyl-L-aspartate. Carbamoyl phosphate + L-Aspartate <=> Orthophosphate + N-Carbamoyl-L-aspartate (R01397, EC 2.1.3.2). Catalysed by aspartate carbamoyltransferase catalytic subunit: pyrB (BS3272_04300); aspartate carbamoyltransferase regulatory subunit: BS3272_04305.
Step 3: N-Carbamoyl-L-aspartate <=> (S)-Dihydroorotate. (S)-Dihydroorotate + H2O <=> N-Carbamoyl-L-aspartate (R01993, EC 3.5.2.3). Catalysed by dihydroorotase: BS3272_04310.
Step 4: (S)-Dihydroorotate <=> Orotate. (S)-Dihydroorotate + Quinone <=> Orotate + Hydroquinone (R01868, EC 1.3.5.2). Catalysed by dihydroorotate dehydrogenase: BS3272_07735.
Step 5: Orotate + 5-Phospho-alpha-D-ribose 1-diphosphate <=> Orotidine 5'-phosphate. Orotidine 5'-phosphate + Diphosphate <=> Orotate + 5-Phospho-alpha-D-ribose 1-diphosphate (R01870, EC 2.4.2.10). Catalysed by orotate phosphoribosyltransferase: pyrE (BS3272_04320).
Step 6: Orotidine 5'-phosphate => UMP. Orotidine 5'-phosphate <=> UMP + CO2 (R00965, EC 4.1.1.23). Catalysed by orotidine-5'-phosphate decarboxylase: pyrF (BS3272_04005), pyrF (BS3272_04315).

Pyrimidine deoxyribonucleotide biosynthesis, UDP => dTTP (module M00938, partly present)
Step 1: UDP => dUDP. dUDP + Thioredoxin disulfide + H2O <=> Thioredoxin + UDP (R02018, EC 1.17.4.1). Catalysed by ribonucleoside-diphosphate reductase alpha chain: nrdE (BS3272_00665); ribonucleoside-diphosphate reductase beta chain: nrdF (BS3272_00660).
Step 2: dUDP <=> dUTP. Reaction R02331. No gene is listed for this step.
Step 3: dUTP => dUMP. dUTP + H2O <=> dUMP + Diphosphate (R02100, EC 3.6.1.23). Catalysed by dUTP diphosphatase: dut (BS3272_02710).
Step 4: dUMP => dTMP. dUMP + 5,10-Methylenetetrahydrofolate <=> Dihydrofolate + dTMP (R02101, EC 2.1.1.45). Catalysed by thymidylate synthase: BS3272_08180.
Step 5: dTMP => dTDP. ATP + dTMP <=> ADP + dTDP (R02094, EC 2.7.4.9). Catalysed by dTMP kinase: tmk (BS3272_08890).
Step 6: dTDP <=> dTTP. Reaction R02093. No gene is listed for this step.

Pyrimidine ribonucleotide biosynthesis, UMP => UDP/UTP,CDP/CTP (module M00052, partly present)
Step 1: UMP <=> UDP. ATP + UMP <=> ADP + UDP (R00158, EC 2.7.4.22). Catalysed by uridylate kinase: BS3272_04970.
Step 2: UDP <=> UTP. Reaction R00156. No gene is listed for this step.
Step 3: UTP => CTP. ATP + UTP + Ammonia <=> ADP + Orthophosphate + CTP (R00571, EC 6.3.4.2). Catalysed by CTP synthase: BS3272_06165. Alternatively: ATP + UTP + L-Glutamine + H2O <=> ADP + Orthophosphate + CTP + L-Glutamate (R00573, EC 6.3.4.2). Catalysed by CTP synthase: BS3272_06165.
Step 4: CTP <=> CDP. Reaction R00570. No gene is listed for this step.

Further reactions
* 3-Ureidopropionate => beta-Alanine. 3-Ureidopropionate + H2O <=> beta-Alanine + CO2 + Ammonia (R00905, EC 3.5.1.6). Catalysed by beta-ureidopropionase / N-carbamoyl-L-amino-acid hydrolase: BS3272_09700, BS3272_09855.
* (R)-3-Ureidoisobutyrate => (R)-3-Amino-2-methylpropanoate. (R)-3-Ureidoisobutyrate + H2O <=> (R)-3-Amino-2-methylpropanoate + CO2 + Ammonia (R04666, EC 3.5.1.6). Catalysed by beta-ureidopropionase / N-carbamoyl-L-amino-acid hydrolase: BS3272_09700, BS3272_09855.
* Uracil => UMP. UMP + Diphosphate <=> Uracil + 5-Phospho-alpha-D-ribose 1-diphosphate (R00966, EC 2.4.2.9). Catalysed by uracil phosphoribosyltransferase: upp (BS3272_09055).
* UMP => Uridine. UMP + H2O <=> Uridine + Orthophosphate (R00963, EC 3.1.3.5). Catalysed by 5'-nucleotidase: BS3272_04235.
* dUMP => dUDP. ATP + dUMP <=> ADP + dUDP (R02098, EC 2.7.4.9). Catalysed by dTMP kinase: tmk.
* dUMP => Deoxyuridine. dUMP + H2O <=> Deoxyuridine + Orthophosphate (R02102, EC 3.1.3.5). Catalysed by 5'-nucleotidase: BS3272_04235.
* dTMP => Thymidine. dTMP + H2O <=> Thymidine + Orthophosphate (R01569, EC 3.1.3.5). Catalysed by 5'-nucleotidase: BS3272_04235.
* dTTP => dTMP. dTTP + H2O <=> dTMP + Diphosphate (R11323, EC 3.6.1.-). Catalysed by nucleoside triphosphate pyrophosphatase: BS3272_09340.
* UTP => UMP. UTP + H2O <=> UMP + Diphosphate (R00662, EC 3.6.1.-). Catalysed by nucleoside triphosphate pyrophosphatase: BS3272_09340.
* UTP => dUTP. UTP + Formate <=> dUTP + CO2 + H2O (R11635, EC 1.1.98.6). Catalysed by ribonucleoside-triphosphate reductase (formate): nrdD (BS3272_02910).
* CTP => CMP. CTP + H2O <=> CMP + Diphosphate (R00515, EC 3.6.1.-). Catalysed by nucleoside triphosphate pyrophosphatase: BS3272_09340.
* Cytosine => Uracil. Cytosine + H2O <=> Uracil + Ammonia (R00974, EC 3.5.4.1). Catalysed by cytosine/creatinine deaminase: codA (BS3272_03835), BS3272_08585.
* CMP => Cytidine. CMP + H2O <=> Cytidine + Orthophosphate (R00511, EC 3.1.3.5). Catalysed by 5'-nucleotidase: BS3272_04235.
* CDP => dCDP. dCDP + Thioredoxin disulfide + H2O <=> Thioredoxin + CDP (R02024, EC 1.17.4.1). Catalysed by ribonucleoside-diphosphate reductase alpha chain: nrdE; ribonucleoside-diphosphate reductase beta chain: nrdF.
* dCMP => Deoxycytidine. dCMP + H2O <=> Deoxycytidine + Orthophosphate (R01664, EC 3.1.3.5). Catalysed by 5'-nucleotidase: BS3272_04235.
* dCTP => dUTP. dCTP + H2O <=> dUTP + Ammonia (R02325, EC 3.5.4.13). Catalysed by dCTP deaminase: BS3272_10925.
* CTP => dCTP. CTP + Formate <=> dCTP + CO2 + H2O (R11636, EC 1.1.98.6). Catalysed by ribonucleoside-triphosphate reductase (formate): nrdD.
* 5-Methylcytosine => Thymine. 5-Methylcytosine + H2O <=> Thymine + Ammonia (R01411, EC 3.5.4.1). Catalysed by cytosine/creatinine deaminase: codA, BS3272_08585.

Compounds on the reference map, across all species
UDP; DNA; RNA; CMP; CTP; L-Glutamine; UTP; Urea; beta-Alanine; UMP; Uracil; CDP; 5-Phospho-alpha-D-ribose 1-diphosphate; Carbamoyl phosphate; Thymine; Thymidine; 3-Oxopropanoate; dCMP; Orotate; Uridine; (S)-Dihydroorotate; dTDP; dTMP; dUMP; Cytosine; Malonate; 5,6-Dihydrouracil; N-Carbamoyl-L-aspartate; dCTP; dTTP; dUTP; Cytidine; Deoxyuridine; 2-Deoxy-D-ribose 1-phosphate; dCDP; Barbiturate; Deoxycytidine; 3',5'-Cyclic CMP; 3-Hydroxypropanoate; Orotidine 5'-phosphate; Pseudouridine 5'-phosphate; (R)-3-Amino-2-methylpropanoate; dUDP; 3'-UMP; Carbamate; Pseudouridine; Methylmalonate; 2',3'-Cyclic CMP; 2',3'-Cyclic UMP; 5-Methylcytosine; 3-Ureidopropionate; 5-Hydroxymethyldeoxycytidylate; 5-Methylbarbiturate; 3'-CMP; P1,P4-Bis(5'-uridyl) tetraphosphate; 2'-Deoxy-5-hydroxymethylcytidine-5'-diphosphate; 2'-Deoxy-5-hydroxymethylcytidine-5'-triphosphate; 3-Oxo-3-ureidopropanoate; (Z)-3-Ureidoacrylate peracid; (Z)-3-Peroxyaminoacrylate; Aminoacrylate; Ureidoacrylate; 3-Oxo-3-ureidoisobutyrate; (R)-5,6-Dihydrothymine; (R)-3-Ureidoisobutyrate; 3',5'-Cyclic UMP

Modules complete in this genome
* De novo pyrimidine biosynthesis, glutamine (+ PRPP) => UMP (M00051)

Related pathways
* Pentose phosphate pathway; Arginine biosynthesis; Alanine, aspartate and glutamate metabolism; Valine, leucine and isoleucine degradation; beta-Alanine metabolism
